7,8-dihydroneopterin triphosphate biosynthesis in Pan paniscus

Class: Cofactor biosynthesis. Proteins placed by automatic annotation (unreviewed entries).

Sub-pathway: 7,8-dihydroneopterin triphosphate from GTP
Step 1 of 1: GTP cyclohydrolase I (EC 3.5.4.16). Genes: ENSPPAG00000040536.1 (A0A2R9C157)
  GTP + H2O = 7,8-dihydroneopterin 3'-triphosphate + formate + H(+) [RHEA:17473]
